Organism: Teladorsagia circumcincta. Proteins placed by automatic annotation (unreviewed entries).

Other members. Genes: TELCIR_26074 (A0A2G9T3W8)

Pathway: S-adenosyl-L-methionine biosynthesis (amino-acid biosynthesis) in Teladorsagia circumcincta.
